Organism: Cucumis sativus
Source: MapMan bin assignment (MapMan store resource 536)

Genes assigned to this bin (1):
- yp_247599.1

MapMan bin: Photosynthesis > photophosphorylation > photosystem I > PS-I complex > apoprotein component PsaA
Identifier: 1.1.4.2.1
Parent bin: Photosynthesis > photophosphorylation > photosystem I > PS-I complex
